Protein biosynthesis > ribosome biogenesis > large ribosomal subunit (LSU) > LSU proteome > component uL1
Oryza sativa Japonica Group, MapMan bin assignment (MapMan store resource 541)

Identifier: 17.1.2.1.1
Parent bin: Protein biosynthesis > ribosome biogenesis > large ribosomal subunit (LSU) > LSU proteome

Genes assigned to this bin (4):
LOC4325065, LOC4329171, LOC9266191, LOC9268245
